Peptide metabolism in Parabacteroides merdae ERR2230111
Subsystem of AGORA2 Parabacteroides merdae ERR2230111, a genome-scale metabolic model of Parabacteroides merdae ERR2230111, version 2.01. It holds 18 reactions and 5 genes.
Reactions are grouped by the subsystem they have in other AGORA2 strains.

1. Hydrolysis of L-alanyl-L-aspartate (ALAASP1c), EC 3.4.11.23
   L-alanyl-L-aspartate + H2O <-> L-alanine + L-aspartate  (cytoplasm)
   Genes: ERR2230111.contigs.RAST.CDS.55 or ERR2230111.contigs.RAST.CDS.2684 or ERR2230111.contigs.RAST.CDS.617 or ERR2230111.contigs.RAST.CDS.1303 or ERR2230111.contigs.RAST.CDS.2380

2. Hydrolysis of L-alanyl-L-glutamine (ALAGLN1c), EC 3.4.11.23
   L-alanyl-L-glutamine + H2O <-> L-alanine + L-glutamine  (cytoplasm)
   Genes: ERR2230111.contigs.RAST.CDS.2684 or ERR2230111.contigs.RAST.CDS.55 or ERR2230111.contigs.RAST.CDS.617 or ERR2230111.contigs.RAST.CDS.1303 or ERR2230111.contigs.RAST.CDS.2380

3. Hydrolysis of L-alanyl-L-glutamate (ALAGLU1c), EC 3.4.11.23
   L-alanyl-L-glutamate + H2O <-> L-alanine + L-glutamate  (cytoplasm)
   Genes: ERR2230111.contigs.RAST.CDS.55 or ERR2230111.contigs.RAST.CDS.2684 or ERR2230111.contigs.RAST.CDS.617 or ERR2230111.contigs.RAST.CDS.1303 or ERR2230111.contigs.RAST.CDS.2380

4. Hydrolysis of L-alanylglycine (ALAGLY1c), EC 3.4.11.23
   L-alanylglycine + H2O <-> L-alanine + Glycine  (cytoplasm)
   Genes: ERR2230111.contigs.RAST.CDS.2684 or ERR2230111.contigs.RAST.CDS.55 or ERR2230111.contigs.RAST.CDS.617 or ERR2230111.contigs.RAST.CDS.1303 or ERR2230111.contigs.RAST.CDS.2380

5. Hydrolysis of L-alanyl-L-histidine (ALAHIS1c), EC 3.4.11.23
   L-alanyl-L-histidine + H2O <-> L-alanine + L-histidine  (cytoplasm)
   Genes: ERR2230111.contigs.RAST.CDS.55 or ERR2230111.contigs.RAST.CDS.2684 or ERR2230111.contigs.RAST.CDS.617 or ERR2230111.contigs.RAST.CDS.2380 or ERR2230111.contigs.RAST.CDS.1303

6. Hydrolysis of L-alanyl-L-leucine (ALALEU1c), EC 3.4.11.23
   L-alanyl-L-leucine + H2O <-> L-alanine + L-leucine  (cytoplasm)
   Genes: ERR2230111.contigs.RAST.CDS.2684 or ERR2230111.contigs.RAST.CDS.55 or ERR2230111.contigs.RAST.CDS.617 or ERR2230111.contigs.RAST.CDS.1303 or ERR2230111.contigs.RAST.CDS.2380

7. Hydrolysis of L-alanyl-L-threonine (ALATHR1c), EC 3.4.11.23
   L-alanyl-L-threonine + H2O <-> L-alanine + L-threonine  (cytoplasm)
   Genes: ERR2230111.contigs.RAST.CDS.2684 or ERR2230111.contigs.RAST.CDS.55 or ERR2230111.contigs.RAST.CDS.617 or ERR2230111.contigs.RAST.CDS.1303 or ERR2230111.contigs.RAST.CDS.2380

8. Hydrolysis of L-methionyl-L-alanine (METALA1c), EC 3.4.11.23
   H2O + L-methionyl-L-alanine <-> L-alanine + L-methionine  (cytoplasm)
   Genes: ERR2230111.contigs.RAST.CDS.55 or ERR2230111.contigs.RAST.CDS.2684 or ERR2230111.contigs.RAST.CDS.617 or ERR2230111.contigs.RAST.CDS.1303 or ERR2230111.contigs.RAST.CDS.2380

9. Hydrolysis of Glycyl-L-methionine (GLYMET1c), EC 3.4.11.23
   Glycyl-L-methionine + H2O <-> Glycine + L-methionine  (cytoplasm)
   Genes: ERR2230111.contigs.RAST.CDS.2684 or ERR2230111.contigs.RAST.CDS.55 or ERR2230111.contigs.RAST.CDS.617 or ERR2230111.contigs.RAST.CDS.1303 or ERR2230111.contigs.RAST.CDS.2380

10. Hydrolysis of Glycyl-L-asparagine (GLYASN1c), EC 3.4.11.23
   Glycyl-L-asparagine + H2O <-> L-asparagine + Glycine  (cytoplasm)
   Genes: ERR2230111.contigs.RAST.CDS.55 or ERR2230111.contigs.RAST.CDS.2684 or ERR2230111.contigs.RAST.CDS.617 or ERR2230111.contigs.RAST.CDS.1303 or ERR2230111.contigs.RAST.CDS.2380

11. Hydrolysis of Glycyl-L-aspartate (GLYASP1c), EC 3.4.11.23
   Glycyl-L-aspartate + H2O <-> L-aspartate + Glycine  (cytoplasm)
   Genes: ERR2230111.contigs.RAST.CDS.2684 or ERR2230111.contigs.RAST.CDS.55 or ERR2230111.contigs.RAST.CDS.617 or ERR2230111.contigs.RAST.CDS.1303 or ERR2230111.contigs.RAST.CDS.2380

12. Hydrolysis of Glycyl-L-glutamine (GLYGLN1c), EC 3.4.11.23
   Glycyl-L-glutamine + H2O <-> L-glutamine + Glycine  (cytoplasm)
   Genes: ERR2230111.contigs.RAST.CDS.2684 or ERR2230111.contigs.RAST.CDS.55 or ERR2230111.contigs.RAST.CDS.617 or ERR2230111.contigs.RAST.CDS.2380 or ERR2230111.contigs.RAST.CDS.1303

13. Hydrolysis of Glycyl-L-glutamate (GLYGLU1c), EC 3.4.11.23
   Glycyl-L-glutamate + H2O <-> L-glutamate + Glycine  (cytoplasm)
   Genes: ERR2230111.contigs.RAST.CDS.2684 or ERR2230111.contigs.RAST.CDS.55 or ERR2230111.contigs.RAST.CDS.617 or ERR2230111.contigs.RAST.CDS.2380 or ERR2230111.contigs.RAST.CDS.1303

14. Hydrolysis of Glycylleucine (GLYLEUHYDROc), EC 3.4.11.2
   Glycylleucine + H2O <-> Glycine + L-leucine  (cytoplasm)
   Genes: ERR2230111.contigs.RAST.CDS.2684 or ERR2230111.contigs.RAST.CDS.55 or ERR2230111.contigs.RAST.CDS.617 or ERR2230111.contigs.RAST.CDS.1303 or ERR2230111.contigs.RAST.CDS.2380

15. Hydrolysis of Glycylphenylalanine (GLYPHEHYc), EC 3.4.11.2
   Glycylphenylalanine + H2O <-> Glycine + L-phenylalanine  (cytoplasm)
   Genes: ERR2230111.contigs.RAST.CDS.55 or ERR2230111.contigs.RAST.CDS.2684 or ERR2230111.contigs.RAST.CDS.617 or ERR2230111.contigs.RAST.CDS.1303 or ERR2230111.contigs.RAST.CDS.2380

16. Hydrolysis of Prolylglycine (GLYPROPRO1c), EC 3.4.13.18
   Glycylproline + H2O <-> Glycine + L-proline  (cytoplasm)
   Genes: ERR2230111.contigs.RAST.CDS.55 or ERR2230111.contigs.RAST.CDS.2684 or ERR2230111.contigs.RAST.CDS.617 or ERR2230111.contigs.RAST.CDS.2380 or ERR2230111.contigs.RAST.CDS.1303

17. Hydrolysis of Glycyl-L-tyrosine (GLYTYR1c), EC 3.4.11.23
   Glycyl-L-tyrosine + H2O <-> Glycine + L-tyrosine  (cytoplasm)
   Genes: ERR2230111.contigs.RAST.CDS.55 or ERR2230111.contigs.RAST.CDS.2684 or ERR2230111.contigs.RAST.CDS.617 or ERR2230111.contigs.RAST.CDS.1303 or ERR2230111.contigs.RAST.CDS.2380

18. Gly-Cys aminopeptidase (AMPTASEGC)
   Gly-Cys + H2O -> L-cysteine + Glycine  (cytoplasm)
   Genes: ERR2230111.contigs.RAST.CDS.2684 or ERR2230111.contigs.RAST.CDS.55 or ERR2230111.contigs.RAST.CDS.617 or ERR2230111.contigs.RAST.CDS.2380 or ERR2230111.contigs.RAST.CDS.1303